MapMan bin: Protein biosynthesis > organelle machinery > plastidial ribosome > small ribosomal subunit proteome > component psRPS19
Species: Secale cereale
Database: MapMan bin assignment (PLAZA 5.0)
Identifier: 17.7.2.2.19
Parent bin: Protein biosynthesis > organelle machinery > plastidial ribosome > small ribosomal subunit proteome

Genes assigned to this bin (1):
- GWHGASIY015781
